Pathway: Protein export - Amycolatopsis mediterranei S699
KEGG pathway amn03060
Organism: Amycolatopsis mediterranei S699 (Prokaryotes > Bacteria > Actinomycetota > Amycolatopsis)
Projected from a reference pathway through KEGG orthologs, so not all of it need apply to this organism.
Class: Genetic Information Processing > Folding, sorting and degradation

[Genes]
  secY (RAM_03570): preprotein translocase subunit SecY [K03076]
  RAM_03035: preprotein translocase SecE subunit [K03073]
  RAM_14235: preprotein translocase SecG subunit [K03075]
  RAM_26985: preprotein translocase SecD subunit [K03072]
  RAM_26980: preprotein translocase subunit SecF [K03074]
  RAM_26990: preprotein translocase, YajC subunit [K03210]
  RAM_39405: preprotein translocase YidC subunit [K03217]
  RAM_48015: preprotein translocase YidC subunit [K03217]
  RAM_06170: preprotein translocase subunit SecA [K03070; EC 7.4.2.8]
  RAM_41045: preprotein translocase subunit SecA [K03070; EC 7.4.2.8]
  RAM_09910: signal recognition particle protein [K03106; EC 3.6.5.4]
  RAM_09675: signal recognition particle-docking protein FtsY [K03110]
  RAM_12455: arsenite-transporting ATPase [K01551; EC 7.3.2.7, 7.3.-.-]
  RAM_24850: sec-independent protein translocase protein TatA [K03116]
  RAM_05440: sec-independent translocase [K03117]
  RAM_24845: sec-independent protein translocase protein TatC [K03118]
  RAM_09960: signal peptidase I [K03100; EC 3.4.21.89]
  RAM_14420: signal peptidase I [K03100; EC 3.4.21.89]
  RAM_20075: signal peptidase I [K03100; EC 3.4.21.89]
  RAM_28105: signal peptidase I [K03100; EC 3.4.21.89]
  RAM_41835: signal peptidase I [K03100; EC 3.4.21.89]
  RAM_15100: signal peptidase II [K03101; EC 3.4.23.36]
